LPS core biosynthesis in Solemya elarraichensis gill symbiont

Class: Bacterial outer membrane biogenesis. Proteins placed by automatic annotation (unreviewed entries).

Member: lipid IVA 3-deoxy-D-manno-octulosonic acid transferase (EC 2.4.99.12). Genes: BOW52_06745 (A0A1T2L456)
  lipid IVA (E. coli) + CMP-3-deoxy-beta-D-manno-octulosonate = alpha-Kdo-(2->6)-lipid IVA (E. coli) + CMP + H(+) [RHEA:28066]
